Organism: Salinivirga cyanobacteriivorans L21-Spi-D4, genome GCF_001443605.1 (Bacteroidota); 3 of 11 orthologous groups of one pathway present.

- ThiS, Sulfur carrier protein ThiS (COG2104): L21SP5_RS02555 (WP_157754528.1, 67 aa)
- ThiH, 2-iminoacetate synthase ThiH (COG1060; EC 4.1.99.19): L21SP5_RS02930 (WP_057951817.1, 476 aa), L21SP5_RS03480 (WP_057954831.1, 364 aa), L21SP5_RS09055 (WP_237214965.1, 365 aa)
  L-tyrosine + S-adenosyl-L-methionine + NADPH = 2-iminoacetate + 4-methylphenol + 5'-deoxyadenosine + L-methionine + NADP(+)
- ThiL, Thiamine monophosphate kinase (COG0611; EC 2.7.4.16): L21SP5_RS10695 (WP_057953234.1, 348 aa)
  thiamine phosphate + ATP = thiamine diphosphate + ADP
Not found in this genome: ThiC (COG0422), ThiD (COG0351), ThiE (COG0352), ThiI (COG0301), ThiG (COG2022), ThiM (COG2145), ThiN (COG1564), ThiR (COG1992)

Pathway or system: Thiamine biosynthesis.
